One subsystem of EMBL GEMs Chondromyces crocatus Cm c5, a genome-scale metabolic model of Chondromyces crocatus Cm c5: 6 reactions and 5 genes.
The model file names no subsystems; reactions are grouped by the subsystem or pathway that their identifiers have in BiGG, VMH, KEGG or MetaCyc, so a group may be only a fragment of its pathway.

- Reduced glutathione + H2O <-> Cys-Gly + L-Glutamate in the extracellular space. Gamma glutamyltransferase (EC 3.4.19, 3.4.19.13), encoded by WP_050435359.1.
- NAD+ + 3-Hydroxy-2-methylpropanoate -> H+ + NADH + 2R 2 Methyl 3 oxopropanoate in the cytosol. 3 hydroxyisobutyrate dehydrogenase, encoded by WP_050435897.1.
- CoA + NAD+ + S Methylmalonate semialdehyde -> CO2 + NADH + Propanoyl-CoA in the cytosol. Methylmalonate semialdehyde dehydrogenase  acylating, encoded by WP_050434485.1.
- Carbamoyl phosphate + L Ornithine <-> L-Citrulline + H+ + Phosphate in the cytosol. Ornithine carbamoyltransferase (EC 2.1.3.3), encoded by WP_050436090.1.
- O-Succinyl-L-homoserine + Methanethiol -> H+ + L-Methionine + Succinate in the cytosol. O succinylhomoserine lyase  methanethiol (EC 4.2.99.9), no gene assigned.
- L-Cysteine + H2O -> H+ + Hydrogen sulfide + Ammonium + Pyruvate in the cytosol. Tryptophanase  L cysteine (EC 4.4.1.1, 4.4.1.28, 4.4.1.8), encoded by WP_050435868.1.

Genes: WP_050435359.1, WP_050435897.1, WP_050434485.1, WP_050436090.1, WP_050435868.1

Subsystem: Amino acids and related molecules